Pyridoxine 5'-phosphate biosynthesis in Arthrobacter wenxiniae

Class: Cofactor biosynthesis. Proteins placed by automatic annotation (unreviewed entries).

Sub-pathway: pyridoxine 5'-phosphate from D-erythrose 4-phosphate
Step 3 of 5: phosphoserine transaminase (EC 2.6.1.52). Genes: serC (G6034_02755, A0A7Y7IE60)
  4-(phosphooxy)-L-threonine + 2-oxoglutarate = (R)-3-hydroxy-2-oxo-4-phosphooxybutanoate + L-glutamate [RHEA:16573]
  O-phospho-L-serine + 2-oxoglutarate = 3-phosphooxypyruvate + L-glutamate [RHEA:14329]
